RNA biosynthesis > RNA polymerase III-dependent transcription > TFIIIe transcription factor complex
Sequoiadendron giganteum, MapMan bin assignment (PLAZA 5.0)

Identifier: 15.4.5
Parent bin: RNA biosynthesis > RNA polymerase III-dependent transcription
Child terms with annotated genes: RNA biosynthesis > RNA polymerase III-dependent transcription > TFIIIe transcription factor complex > component RPC82 (1); RNA biosynthesis > RNA polymerase III-dependent transcription > TFIIIe transcription factor complex > component RPC34 (2); RNA biosynthesis > RNA polymerase III-dependent transcription > TFIIIe transcription factor complex > component RPC31 (1)

RNA biosynthesis > RNA polymerase III-dependent transcription > TFIIIe transcription factor complex > component RPC82 (1):
SEGI_00380

RNA biosynthesis > RNA polymerase III-dependent transcription > TFIIIe transcription factor complex > component RPC34 (2):
SEGI_04069, SEGI_04929

RNA biosynthesis > RNA polymerase III-dependent transcription > TFIIIe transcription factor complex > component RPC31 (1):
SEGI_15291
